Porphyrin and chlorophyll metabolism in Methanococcus maripaludis C7
Subsystem of KBase model GCF_000017225.1, a genome-scale metabolic model of Methanococcus maripaludis C7. It holds 28 reactions and 15 genes.
The model file names no subsystems; reactions are grouped by the subsystem or pathway that their identifiers have in BiGG, VMH, KEGG or MetaCyc, so a group may be only a fragment of its pathway.

- S-Adenosyl-L-methionine + Precorrin 2 ⇌ S-Adenosyl-homocysteine + H+ + Precorrin 3A in the cytosol. S-Adenosyl-L-methionine:precorrin-4 C20-methyltransferase (EC 2.1.1.130), encoded by MMARC7_RS06820.
- S-Adenosyl-L-methionine + Cobalt-precorrin 4 ⇌ S-Adenosyl-homocysteine + H+ + Cobalt-precorrin 5 in the cytosol. cobalt-precorrin-4 methyltransferase (EC 2.1.1.133), encoded by MMARC7_RS04760.
- S-Adenosyl-L-methionine + Precorrin 4 ⇌ S-Adenosyl-homocysteine + H+ + Precorrin 5 in the cytosol. S-adenosyl-L-methionine:precorrin-4 C11 methyltransferase (EC 2.1.1.133), encoded by MMARC7_RS04760.
- S-Adenosyl-L-methionine + Precorrin 3B ⇌ S-Adenosyl-homocysteine + 2 H+ + Precorrin 4 in the cytosol. S-Adenosyl-L-methionine:precorrin-3B C17-methyltransferase (EC 2.1.1.131), encoded by MMARC7_RS01010.
- S-Adenosyl-L-methionine + Cobalt-precorrin 3 ⇌ S-Adenosyl-homocysteine + Cobalt-precorrin 4 in the cytosol. precorrin-3B C17-methyltransferase (EC 2.1.1.131), encoded by MMARC7_RS01010.
- 2 5-Aminolevulinate → 2 H2O + H+ + Porphobilinogen in the cytosol. 5-aminolevulinate hydro-lyase (adding 5-aminolevulinate and cyclizing; porphobilinogen-forming) (EC 4.2.1.24), encoded by MMARC7_RS02545.
- H2O + 4 Porphobilinogen → 4 NH3 + Hydroxymethylbilane in the cytosol. porphobilinogen:(4-[2-carboxyethyl]-3-[carboxymethyl]pyrrol-2-yl)methyltransferase (hydrolysing) (EC 2.5.1.61, 4.3.1.8), encoded by MMARC7_RS00610.
- Hydroxymethylbilane ⇌ H2O + UroporphyrinogenIII in the cytosol. Hydroxymethylbilane hydro-lyase(cyclizing) (EC 4.2.1.75), encoded by MMARC7_RS07200.
- 4 H+ + UroporphyrinogenIII → 4 CO2 + CoproporphyrinogenIII in the cytosol. Uroporphyrinogen-III carboxy-lyase (EC 4.1.1.37), no gene assigned.
- H+ + L-Threonine phosphate → CO2 + (R)-1-Aminopropan-2-yl phosphate in the cytosol. L-threonine-O-3-phosphate carboxy-lyase (EC 4.1.1.81), encoded by MMARC7_RS06385.
- ATP + (R)-1-Aminopropan-2-yl phosphate + Adenosylcobyric acid ⇌ ADP + Phosphate + H+ + Adenosyl cobinamide phosphate in the cytosol. adenosylcobyric acid:(R)-1-aminopropan-2-yl phosphate ligase (EC 6.3.1.10), encoded by MMARC7_RS01000.
- GTP + Adenosyl cobinamide phosphate → PPi + H+ + Adenosylcobinamide-GDP in the cytosol. Adenosyl cobinamide phosphate guanyltransferase (EC 2.7.7.62), no gene assigned.
- alpha-Ribazole + Adenosylcobinamide-GDP ⇌ H+ + GMP + Calomide in the cytosol. Adenosylcobalamin 5'-phosphate synthase (EC 2.7.8.26), encoded by MMARC7_RS00935.
- 5-Aminolevulinate ⇌ L-Glutamate1-semialdehyde in the cytosol. (S)-4-Amino-5-oxopentanoate 4,5-aminomutase (EC 5.4.3.8), encoded by MMARC7_RS06340.
- NADPH + H+ + L-Glutamyl-tRNA-Glu ⇌ NADP + L-Glutamate1-semialdehyde + tRNA-Glu in the cytosol. L-glutamate-semialdehyde: NADP+ oxidoreductase(L-glutamyl-tRNA(Glu)-forming) (EC 1.2.1.70), encoded by MMARC7_RS05605.
- ATP + L-Glutamate + tRNA-Glu → PPi + AMP + H+ + L-Glutamyl-tRNA-Glu in the cytosol. L-Glutamate:tRNA(Glu) ligase (AMP-forming) (EC 6.1.1.17, 6.1.1.24), encoded by MMARC7_RS01275.
- 4 H2O + 4 ATP + 4 L-Glutamine + Adenosyl cobyrinate diamide ⇌ 4 ADP + 4 Phosphate + 4 L-Glutamate + 4 H+ + Adenosylcobyric acid in the cytosol. adenosylcobyric acid synthase (glutamine-hydrolysing) (EC 6.3.5.10), encoded by MMARC7_RS02335.
- ATP + 1-Aminopropan-2-ol + Adenosylcobyric acid ⇌ ADP + Phosphate + H+ + Adenosyl cobinamide in the cytosol. adenosylcobyric acid:(R)-1-aminopropan-2-ol ligase (ADP-forming) (EC 6.3.1.10), encoded by MMARC7_RS01000.
- ATP + Adenosyl cobinamide → ADP + H+ + Adenosyl cobinamide phosphate in the cytosol. Adenosyl cobinamide kinase (EC 2.7.1.156), no gene assigned.
- 2 H+ + Cobalt-precorrin 8 ⇌ Cobyrinate in the cytosol. precorrin-8X methylmutase (EC 5.4.1.2, 5.4.99.60), encoded by MMARC7_RS06875.
- Nicotinate ribonucleotide + Dimethylbenzimidazole ⇌ H+ + Niacin + alpha-Ribazole 5'-phosphate in the cytosol. Nicotinate-nucleotide:dimethylbenzimidazole phospho-D-ribosyltransferase (EC 2.4.2.21), encoded by MMARC7_RS06910.
- H2O + alpha-Ribazole 5'-phosphate → Phosphate + alpha-Ribazole in the cytosol. alpha-ribazole 5-phosphate phosphatase (EC 3.1.3.73), no gene assigned.
- 3 H+ + Precorrin 8 ⇌ Hydrogenobyrinate in the cytosol. Precorrin 8X 11,12-methylmutase (EC 5.4.1.2, 5.4.99.61), encoded by MMARC7_RS06875.
- ATP + H+ + Cobinamide → Triphosphate + Adenosyl cobinamide in the cytosol. ATP:cobinamide Cobeta-adenosyltransferase (EC 2.5.1.17), no gene assigned.
- 3 O2 + 2 ProtoporphyrinogenIX → 6 H2O + 2 Protoporphyrin in the cytosol. Protoporphyrinogen-IX:oxygen oxidoreductase (EC 1.3.3.4), no gene assigned.
- Protoporphyrin + Fe2+ → Heme + 2 H+ in the cytosol. protoheme ferro-lyase (protoporphyrin-forming) (EC 4.99.1.1), no gene assigned.
- NAD + Precorrin 2 → NADH + 2 H+ + Sirohydrochlorin in the cytosol. S-Adenosyl-L-methionine:uroporphyrin-III C-methyltransferase (EC 1.3.1.76), no gene assigned.
- Sirohydrochlorin + Fe2+ → 2 H+ + Siroheme in the cytosol. S-Adenosyl-L-methionine:uroporphyrin-III C-methyltransferase (EC 4.99.1.4), no gene assigned.

Genes: MMARC7_RS04760, MMARC7_RS01000, MMARC7_RS06820, MMARC7_RS00610, MMARC7_RS07200, MMARC7_RS01275, MMARC7_RS02545, MMARC7_RS06385, MMARC7_RS06340, MMARC7_RS02335, MMARC7_RS06875, MMARC7_RS00935, MMARC7_RS01010, MMARC7_RS06910, MMARC7_RS05605